L-lysine biosynthesis via DAP pathway in Chitinophaga polysaccharea

Class: Amino-acid biosynthesis. Proteins placed by automatic annotation (unreviewed entries).

Sub-pathway: (S)-tetrahydrodipicolinate from L-aspartate
Step 1 of 4: aspartate kinase (EC 2.7.2.4). Genes: FHW36_107307 (A0A561PGY1), FHW36_103333 (A0A561PTT5)
  L-aspartate + ATP = 4-phospho-L-aspartate + ADP [RHEA:23776]
Step 1 of 4: aspartate kinase (EC 2.7.2.4); homoserine dehydrogenase (EC 1.1.1.3). Genes: FHW36_103307 (A0A561PTR0)
  L-aspartate + ATP = 4-phospho-L-aspartate + ADP [RHEA:23776]
  L-homoserine + NADP(+) = L-aspartate 4-semialdehyde + NADPH + H(+) [RHEA:15761]
  L-homoserine + NAD(+) = L-aspartate 4-semialdehyde + NADH + H(+) [RHEA:15757]
Step 2 of 4: aspartate-semialdehyde dehydrogenase (EC 1.2.1.11). Genes: asd (FHW36_101843, A0A561Q3H3)
  L-aspartate 4-semialdehyde + phosphate + NADP(+) = 4-phospho-L-aspartate + NADPH + H(+) [RHEA:24284]
Step 3 of 4: 4-hydroxy-tetrahydrodipicolinate synthase (EC 4.3.3.7). Genes: dapA (FHW36_106415, A0A561PM38)
  L-aspartate 4-semialdehyde + pyruvate = (2S,4S)-4-hydroxy-2,3,4,5-tetrahydrodipicolinate + H2O + H(+) [RHEA:34171]

Sub-pathway: DL-2,6-diaminopimelate from LL-2,6-diaminopimelate
Step 1 of 1: diaminopimelate epimerase (EC 5.1.1.7). Genes: dapF (FHW36_10575, A0A561PNE5)
  (2S,6S)-2,6-diaminopimelate = meso-2,6-diaminopimelate [RHEA:15393]

Sub-pathway: L-lysine from DL-2,6-diaminopimelate
Step 1 of 1: diaminopimelate decarboxylase (EC 4.1.1.20). Genes: lysA (FHW36_10112, A0A561Q134)
  meso-2,6-diaminopimelate + H(+) = L-lysine + CO2 [RHEA:15101]
